EMBL GEMs Mycetocola saprophilus NRRL B 24119: Transport
Organism: Mycetocola saprophilus NRRL B 24119
89 reactions and 87 genes.
The model file names no subsystems; reactions are grouped by the subsystem or pathway that their identifiers have in BiGG, VMH, KEGG or MetaCyc, so a group may be only a fragment of its pathway.

- H+ [extracellular space] + 2 Hydroxymethyl phenol [extracellular space] <=> H+ [cytosol] + 2 Hydroxymethyl phenol [cytosol]. 2  hydroxymethyl phenol transport inout via proton symport, no gene assigned.
- H+ [extracellular space] + 2-Phosphoglycolate [extracellular space] <=> 2-Phosphoglycolate [cytosol] + H+ [cytosol]. 2 Phosphoglycolate transport inout via proton symport, no gene assigned.
- L Arabinitol [extracellular space] <=> L Arabinitol [cytosol]. L arabinitol transport via passive diffusion, no gene assigned.
- Acetyl-cystine-bimane [cytosol] <=> Acetyl-cystine-bimane [extracellular space]. ACYSBMNt, no gene assigned.
- Adenosine [extracellular space] + H+ [extracellular space] => Adenosine [cytosol] + H+ [cytosol]. Adenosine transport in via proton symport, encoded by WP_051701746.1.
- ATP [cytosol] + H2O [cytosol] + L-Arabinose [extracellular space] => ADP [cytosol] + L-Arabinose [cytosol] + H+ [cytosol] + Phosphate [cytosol]. L-arabinose transport via ABC system (EC 3.6.3.17), encoded by WP_030143631.1 or (WP_030148079.1 and WP_030148224.1 and WP_081864073.1).
- L-Arabinose [extracellular space] + H+ [extracellular space] <=> L-Arabinose [cytosol] + H+ [cytosol]. L-arabinose transport via proton symport, encoded by WP_030149301.1 or WP_051701617.1.
- Phosphoenolpyruvate [cytosol] + Arbutin [extracellular space] => Arbutin 6-phosphate [cytosol] + Pyruvate [cytosol]. Arbutin transport via PEPPyr PTS, no gene assigned.
- L-Asparagine [extracellular space] + H+ [extracellular space] <=> L-Asparagine [cytosol] + H+ [cytosol]. L asparagine reversible transport via proton symport, no gene assigned.
- Bimane [cytosol] <=> Bimane [extracellular space]. BMNt, no gene assigned.
- R R 2 3 Butanediol [cytosol] <=> R R 2 3 Butanediol [extracellular space]. R R  butanediol transport, no gene assigned.
- ATP [cytosol] + H2O [cytosol] + Butanesulfonate [extracellular space] => ADP [cytosol] + H+ [cytosol] + Phosphate [cytosol] + Butanesulfonate [cytosol]. Butanesulfonate transport via ABC system, encoded by WP_030143765.1 and WP_030143766.1 and WP_081864098.1.
- ATP [cytosol] + Cadmium [cytosol] + H2O [cytosol] => ADP [cytosol] + H+ [cytosol] + Phosphate [cytosol] + Cadmium [extracellular space]. Cadmium transport out via ABC system (EC 3.6.3.46), encoded by WP_081864078.1.
- Cadmium [cytosol] + H+ [extracellular space] + Potassium [extracellular space] => H+ [cytosol] + Potassium [cytosol] + Cadmium [extracellular space]. Cadminum transport out via antiport, encoded by WP_030148575.1.
- ATP [cytosol] + H2O [cytosol] + Choline [extracellular space] => ADP [cytosol] + Choline [cytosol] + H+ [cytosol] + Phosphate [cytosol]. Choline transport via ABC system, encoded by WP_030147806.1 and WP_030147807.1 and WP_043321613.1 and WP_081863974.1.
- Calcium [extracellular space] + Citrate [extracellular space] + H+ [extracellular space] => Calcium [cytosol] + Citrate [cytosol] + H+ [cytosol]. Citrate transport in via Ca complex, no gene assigned.
- H+ [cytosol] + 2 Chloride [extracellular space] <=> 2 Chloride [cytosol] + H+ [extracellular space]. Chloride transport via proton antiport (2:1) (periplasm), no gene assigned.
- ATP [cytosol] + H2O [cytosol] + L-Carnitine [extracellular space] => ADP [cytosol] + L-Carnitine [cytosol] + H+ [cytosol] + Phosphate [cytosol]. L-carnitine transport via ABC system, encoded by WP_030147806.1 and WP_030147807.1 and WP_043321613.1 and WP_081863974.1.
- Cytosine [extracellular space] + H+ [extracellular space] => Cytosine [cytosol] + H+ [cytosol]. Cytosine transport in via proton symport, encoded by WP_030147660.1 or WP_030149249.1 or WP_051701746.1.
- Cytidine [extracellular space] + H+ [extracellular space] => Cytidine [cytosol] + H+ [cytosol]. Cytidine transport in via proton symport, no gene assigned.
- D-Alanine [extracellular space] + H+ [extracellular space] <=> D-Alanine [cytosol] + H+ [cytosol]. D-alanine transport via proton symport, encoded by WP_030143207.1.
- ATP [cytosol] + H2O [cytosol] + Ethanesulfonate [extracellular space] => ADP [cytosol] + H+ [cytosol] + Phosphate [cytosol] + Ethanesulfonate [cytosol]. Ethanesulfonate transport via ABC system, encoded by WP_030143765.1 and WP_030143766.1 and WP_081864098.1.
- ATP [cytosol] + H2O [cytosol] + Fe2+ [extracellular space] => ADP [cytosol] + Fe2+ [cytosol] + H+ [cytosol] + Phosphate [cytosol]. Iron (II) transport via ABC system, encoded by WP_030143230.1 and WP_051701816.1.
- ATP [cytosol] + H2O [cytosol] + Fe3+ [extracellular space] => ADP [cytosol] + Fe3+ [cytosol] + H+ [cytosol] + Phosphate [cytosol]. Iron (III) transport via ABC system (EC 3.6.3.30), encoded by WP_030143230.1 and WP_051701816.1.
- Fe3+ [extracellular space] => Fe3+ [cytosol]. Ferric iron uptake, plasma membrane, encoded by WP_030148494.1 and WP_030148495.1 and WP_051701776.1.
- Formate [cytosol] => Formate [extracellular space]. Formate transport via diffusion, no gene assigned.
- Phosphoenolpyruvate [cytosol] + D-Fructose [extracellular space] => D-Fructose 1-phosphate [cytosol] + Pyruvate [cytosol]. D-fructose transport via PEP:Pyr PTS, encoded by WP_030149015.1 or (WP_030149015.1 and WP_030149016.1 and WP_030149017.1).
- D-Fructose [periplasm] + H+ [periplasm] => D-Fructose [cytosol] + H+ [cytosol]. D-fructose transport in via proton symport (periplasm), encoded by WP_030148756.1.
- Fumarate [extracellular space] + H+ [extracellular space] <=> Fumarate [cytosol] + H+ [cytosol]. Fumarate reversible transport via symport, encoded by WP_081863853.1 or WP_081864025.1.
- D-Galactose [extracellular space] + H+ [extracellular space] => D-Galactose [cytosol] + H+ [cytosol]. D galactose transport in via proton symport, encoded by WP_051701617.1.
- ATP [cytosol] + H2O [cytosol] + D-Glucose [extracellular space] => ADP [cytosol] + D-Glucose [cytosol] + H+ [cytosol] + Phosphate [cytosol]. D-glucose transport via ABC system (EC 3.6.3.17), encoded by WP_030148221.1 and WP_051701614.1 and WP_081864017.1.
- ATP [cytosol] + H2O [cytosol] + L-Glutamine [extracellular space] => ADP [cytosol] + L-Glutamine [cytosol] + H+ [cytosol] + Phosphate [cytosol]. L-glutamine transport via ABC system (EC 3.6.3.21), encoded by WP_030143087.1 and WP_030143088.1 and WP_030143089.1 and WP_081863838.1.
- ATP [cytosol] + H2O [cytosol] + L-Glutamate [extracellular space] => ADP [cytosol] + L-Glutamate [cytosol] + H+ [cytosol] + Phosphate [cytosol]. L-glutamate transport via ABC system (EC 3.6.3.21), encoded by WP_030149260.1 and WP_081864169.1.
- ATP [cytosol] + H2O [cytosol] + Beta-1,3/1,4-glucan (Barley, n=6, Glc beta1->3,4 Glc) [extracellular space] => ADP [cytosol] + H+ [cytosol] + Phosphate [cytosol] + Beta-1,3/1,4-glucan (Barley, n=6, Glc beta1->3,4 Glc) [cytosol]. Glucan transport via ATP transporter, no gene assigned.
- ATP [cytosol] + H2O [cytosol] + Beta-1,3/1,4-glucan (Barley, n=4, Glc beta1->3,4 Glc) [extracellular space] => ADP [cytosol] + H+ [cytosol] + Phosphate [cytosol] + Beta-1,3/1,4-glucan (Barley, n=4, Glc beta1->3,4 Glc) [cytosol]. Glucan transport via ATP transporter, no gene assigned.
- Glycerol 3-phosphate [extracellular space] + H+ [extracellular space] => Glycerol 3-phosphate [cytosol] + H+ [cytosol]. Glycerol 3 phosphate transport in via proton symport, encoded by WP_030143362.1.
- ATP [cytosol] + H2O [cytosol] + Glycine betaine [extracellular space] => ADP [cytosol] + Glycine betaine [cytosol] + H+ [cytosol] + Phosphate [cytosol]. Glycine betaine transport via ABC system, encoded by (WP_030147632.1 and WP_051701803.1 and WP_081864030.1) or (WP_030147806.1 and WP_030147807.1 and WP_043321613.1 and WP_081863974.1).
- Glycine betaine [extracellular space] + H+ [extracellular space] <=> Glycine betaine [cytosol] + H+ [cytosol]. Glycine betaine transport via proton symport, reversible, encoded by WP_081863845.1.
- ATP [cytosol] + H2O [cytosol] + Glycerol 3-phosphate [extracellular space] => ADP [cytosol] + Glycerol 3-phosphate [cytosol] + H+ [cytosol] + Phosphate [cytosol]. Sn-Glycerol 3-phosphate transport via ABC system (EC 3.6.3.20), encoded by (WP_030142978.1 and WP_030143290.1 and WP_030148525.1) or (WP_030142978.1 and WP_030143290.1 and WP_030148221.1 and WP_030148224.1).
- Phosphate [cytosol] + Glycerol 3-phosphate [extracellular space] => Glycerol 3-phosphate [cytosol] + Phosphate [extracellular space]. Glycerol-3-phosphate : phosphate antiporter, encoded by WP_030143362.1.
- Glycerol [extracellular space] => Glycerol [cytosol]. Glycerol transport via uniport (facilitated diffusion), encoded by WP_030149056.1.
- Carbonic acid [extracellular space] <=> Carbonic acid [cytosol]. H2CO3TP, no gene assigned.
- ATP [cytosol] + H2O [cytosol] + Hexanesulfonate [extracellular space] => ADP [cytosol] + H+ [cytosol] + Phosphate [cytosol] + Hexanesulfonate [cytosol]. Hexanesulfonate transport via ABC system, encoded by WP_030143765.1 and WP_030143766.1 and WP_081864098.1.
- H+ [extracellular space] + Hydroquinone [extracellular space] <=> H+ [cytosol] + Hydroquinone [cytosol]. Hydroquinone transport inout via proton symport, no gene assigned.
- H+ [extracellular space] + L-Isoleucine [extracellular space] <=> H+ [cytosol] + L-Isoleucine [cytosol]. L isoleucine reversible transport via proton symport, encoded by WP_030143730.1 and WP_081864053.1.
- H+ [extracellular space] + Inosine [extracellular space] => H+ [cytosol] + Inosine [cytosol]. Inosine transport in via proton symport, encoded by WP_051701746.1.
- H+ [extracellular space] + Myo-Inositol [extracellular space] <=> H+ [cytosol] + Myo-Inositol [cytosol]. Inositol transport in via proton symport, no gene assigned.
- ATP [cytosol] + H2O [cytosol] + Isethionate [extracellular space] => ADP [cytosol] + H+ [cytosol] + Phosphate [cytosol] + Isethionate [cytosol]. Isethionate transport via ABC system, encoded by WP_030143765.1 and WP_030143766.1 and WP_081864098.1.
- ATP [cytosol] + H2O [cytosol] + Potassium [extracellular space] => ADP [cytosol] + H+ [cytosol] + Potassium [cytosol] + Phosphate [cytosol]. Potassium ABC transporter (EC 3.6.3.12), encoded by WP_030143719.1 and WP_030143721.1 and WP_081864055.1.
- ATP [cytosol] + H2O [cytosol] + Lactose [extracellular space] => ADP [cytosol] + H+ [cytosol] + Lactose [cytosol] + Phosphate [cytosol]. Lactose transport via ABC system (import), encoded by WP_030147613.1 and WP_030148079.1 and WP_051701490.1.
- H+ [extracellular space] + L-Leucine [extracellular space] <=> H+ [cytosol] + L-Leucine [cytosol]. L leucine reversible transport via proton symport, encoded by WP_030143730.1 and WP_081864053.1.
- L-Lactate [cytosol] + H+ [extracellular space] => H+ [cytosol] + L-Lactate [extracellular space]. L LACt3, encoded by WP_081863933.1.
- ATP [cytosol] + H2O [cytosol] + Laminaribiose [extracellular space] => ADP [cytosol] + H+ [cytosol] + Phosphate [cytosol] + Laminaribiose [cytosol]. Laminoribiose transport via ABC-transporter, no gene assigned.
- H+ [extracellular space] + L-Malate [extracellular space] <=> H+ [cytosol] + L-Malate [cytosol]. L malate reversible transport via proton symport, encoded by WP_081863853.1 or WP_081864025.1.
- H+ [periplasm] + L-Malate [periplasm] <=> H+ [cytosol] + L-Malate [cytosol]. Malate transport via diffusion (periplasm to cytosol), no gene assigned.
- ATP [cytosol] + H2O [cytosol] + Maltose [extracellular space] => ADP [cytosol] + H+ [cytosol] + Maltose [cytosol] + Phosphate [cytosol]. Maltose transport via ABC system (EC 3.6.3.19), encoded by (WP_030148221.1 and WP_051701614.1 and WP_081864017.1) or (WP_030148301.1 and WP_030148931.1 and WP_051701431.1).
- ATP [cytosol] + H2O [cytosol] + Maltoheptaose [extracellular space] => ADP [cytosol] + H+ [cytosol] + Maltoheptaose [cytosol] + Phosphate [cytosol]. MALTHPabc, encoded by WP_030148221.1 and WP_051701614.1 and WP_081864017.1.
- ATP [cytosol] + H2O [cytosol] + L-Methionine [extracellular space] => ADP [cytosol] + H+ [cytosol] + L-Methionine [cytosol] + Phosphate [cytosol]. L-methionine transport via ABC system, encoded by WP_030148371.1 and WP_030148373.1 and WP_030148582.1.
- Magnesium [extracellular space] => Magnesium [cytosol]. Magnesium transport in/out via permease (no H+), encoded by WP_030147749.1 or WP_030148518.1 or WP_030148842.1.
- H+ [extracellular space] + Mn2+ [extracellular space] => H+ [cytosol] + Mn2+ [cytosol]. Manganese transport in via proton symport, encoded by WP_051701968.1.
- ATP [cytosol] + H2O [cytosol] + Methanesulfonate [extracellular space] => ADP [cytosol] + H+ [cytosol] + Methanesulfonate [cytosol] + Phosphate [cytosol]. Methanesulfonate transport via ABC system, encoded by WP_030143765.1 and WP_030143766.1 and WP_081864098.1.
- Sodium [cytosol] + 2 H+ [extracellular space] => 2 H+ [cytosol] + Sodium [extracellular space]. Sodium proton antiporter (H:NA is 2), encoded by WP_052367295.1.
- H+ [periplasm] + Undecaprenyl diphosphate galactose-rhamnose-mannose-abequose-acetyl [cytosol] => H+ [cytosol] + Undecaprenyl diphosphate galactose-rhamnose-mannose-abequose-acetyl [periplasm]. O-antigen unit (O5) translocase, no gene assigned.
- Undecaprenyl diphosphate galactose-rhamnose-mannose-abequose-acetyl [periplasm] => Undecaprenyl diphosphate galactose-rhamnose-mannose-abequose-acetyl [extracellular space]. O-antigen unit (O5) translocase, no gene assigned.
- ATP [cytosol] + H2O [cytosol] + Phosphate [extracellular space] => ADP [cytosol] + H+ [cytosol] + 2 Phosphate [cytosol]. Phosphate transport via ABC system (EC 3.6.3.27), encoded by WP_030148172.1.
- ATP [cytosol] + H2O [cytosol] + L-Proline [extracellular space] => ADP [cytosol] + H+ [cytosol] + Phosphate [cytosol] + L-Proline [cytosol]. L-proline transport via ABC system, encoded by (WP_030147632.1 and WP_051701803.1 and WP_081864030.1) or (WP_030147806.1 and WP_030147807.1 and WP_043321613.1 and WP_081863974.1).
- H+ [extracellular space] + Raffinose [extracellular space] => H+ [cytosol] + Raffinose [cytosol]. Raffinose transport in via proton symport, no gene assigned.
- ATP [cytosol] + H2O [cytosol] + D-Ribose [extracellular space] => ADP [cytosol] + H+ [cytosol] + Phosphate [cytosol] + D-Ribose [cytosol]. D-ribose transport via ABC system (EC 3.6.3.17), encoded by WP_030148221.1 and WP_051701614.1 and WP_081864017.1.
- H+ [extracellular space] + Shikimate [extracellular space] <=> H+ [cytosol] + Shikimate [cytosol]. SKMt2, encoded by WP_030149067.1.
- H+ [extracellular space] + Sulfate [extracellular space] => H+ [cytosol] + Sulfate [cytosol]. Sulfate transport in via proton symport, encoded by WP_030143858.1.
- Sulfur [extracellular space] <=> Sulfur [cytosol]. Sulfur diffusion, spontaneous (no gene).
- ATP [cytosol] + H2O [cytosol] + Sucrose [periplasm] => ADP [cytosol] + H+ [cytosol] + Phosphate [cytosol] + Sucrose [cytosol]. Sucrose ABC transporter (periplasm), encoded by WP_030148221.1 and WP_030149303.1 and WP_030149304.1 and WP_081864175.1.
- ATP [cytosol] + H2O [cytosol] + Sulfoacetate [extracellular space] => ADP [cytosol] + H+ [cytosol] + Phosphate [cytosol] + Sulfoacetate [cytosol]. Sulfoacetate transport via ABC system, encoded by WP_030143765.1 and WP_030143766.1 and WP_081864098.1.
- ATP [cytosol] + H2O [cytosol] + Taurine [extracellular space] => ADP [cytosol] + H+ [cytosol] + Phosphate [cytosol] + Taurine [cytosol]. Taurine transport via ABC system (EC 3.6.3.36), encoded by WP_030143765.1 and WP_030143766.1 and WP_081864098.1.
- ATP [cytosol] + H2O [cytosol] + Trehalose [extracellular space] => ADP [cytosol] + H+ [cytosol] + Phosphate [cytosol] + Trehalose [cytosol]. Trehalose  transport via ABC system, encoded by WP_030148221.1 and WP_051701614.1 and WP_081864017.1.
- H+ [extracellular space] + Uracil [extracellular space] => H+ [cytosol] + Uracil [cytosol]. Uracil transport in via proton symport, encoded by WP_051701447.1.
- H+ [extracellular space] + L-Valine [extracellular space] <=> H+ [cytosol] + L-Valine [cytosol]. L valine reversible transport via proton symport, encoded by WP_030143730.1 and WP_081864053.1.
- ATP [cytosol] + H2O [cytosol] + Xylotriose [extracellular space] => ADP [cytosol] + H+ [cytosol] + Phosphate [cytosol] + Xylotriose [cytosol]. Xylotriose ABC transport, no gene assigned.
- ATP [cytosol] + H2O [cytosol] + D-Xylose [extracellular space] => ADP [cytosol] + H+ [cytosol] + Phosphate [cytosol] + D-Xylose [cytosol]. D-xylose transport via ABC system, encoded by (WP_030148221.1 and WP_051701614.1 and WP_081864017.1) or (WP_030148511.1 and WP_030148512.1 and WP_030148513.1) or (WP_030149083.1 and WP_030149084.1 and WP_081864060.1).
- ATP [cytosol] + H2O [cytosol] + Xylobiose [extracellular space] => ADP [cytosol] + H+ [cytosol] + Phosphate [cytosol] + Xylobiose [cytosol]. Xylobiose ABC transport, no gene assigned.
- H+ [extracellular space] + D-Xylose [extracellular space] => H+ [cytosol] + D-Xylose [cytosol]. D-xylose transport in via proton symport, encoded by WP_051701617.1 or WP_051701993.1.
- Citrate [extracellular space] + H+ [extracellular space] + Zinc [extracellular space] => Citrate [cytosol] + H+ [cytosol] + Zinc [cytosol]. Citrate transport in via Zn complex, no gene assigned.
- Zinc [cytosol] + H+ [extracellular space] + Potassium [extracellular space] => H+ [cytosol] + Potassium [cytosol] + Zinc [extracellular space]. Zinc transport out via antiport, encoded by WP_030148575.1.
- ATP [cytosol] + H2O [cytosol] + Co2+ [extracellular space] => ADP [cytosol] + Co2+ [cytosol] + H+ [cytosol] + Phosphate [cytosol]. Cobalt transport via ABC system, encoded by WP_043321666.1 and WP_051701702.1.
- Co2+ [cytosol] <=> Co2+ [extracellular space]. Cobalt (Co+2) transport via diffusion (extracellular to cytoplasm), encoded by WP_030147749.1.
- ATP [cytosol] + H2O [cytosol] + Cu2+ [extracellular space] => ADP [cytosol] + Cu2+ [cytosol] + H+ [cytosol] + Phosphate [cytosol]. Copper transport via ABC system (EC 3.6.3.4), encoded by WP_030143159.1.
- ATP [cytosol] + Cu2+ [cytosol] + H2O [cytosol] => ADP [cytosol] + H+ [cytosol] + Phosphate [cytosol] + Cu2+ [extracellular space]. Copper export via ATPase (EC 3.6.3.4), encoded by WP_030143159.1 or WP_051701679.1 or WP_051701999.1.
- H+ [extracellular space] + Nitrate [extracellular space] => H+ [cytosol] + Nitrate [cytosol]. Nitrate transport in via proton symport, encoded by WP_051701603.1.
- Nitrate [cytosol] + H+ [extracellular space] => H+ [cytosol] + Nitrate [extracellular space]. Nitrate transport in via proton symport, no gene assigned.